Adenosylcobalamin biosynthesis in [Clostridium] ultunense Esp

Class: Cofactor biosynthesis. Proteins placed by automatic annotation (unreviewed entries).

Sub-pathway: cob(II)yrinate a,c-diamide from sirohydrochlorin (anaerobic route)
Step 6 of 10: cobalt-precorrin-5B (C(1))-methyltransferase (EC 2.1.1.195). Genes: cbiD (CUESP1_2232, M1YW53)
  Co-precorrin-5B + S-adenosyl-L-methionine = Co-precorrin-6A + S-adenosyl-L-homocysteine [RHEA:26285]

Sub-pathway: adenosylcobalamin from cob(II)yrinate a,c-diamide
Step 2 of 7: corrinoid adenosyltransferase (EC 2.5.1.17). Genes: CUESP1_3086 (M1ZGH9)
  2 cob(II)yrinate a,c diamide + reduced [electron-transfer flavoprotein] + 2 ATP = 2 adenosylcob(III)yrinate a,c-diamide + 2 triphosphate + oxidized [electron-transfer flavoprotein] + 3 H(+) [RHEA:11528]
  2 cob(II)alamin + reduced [electron-transfer flavoprotein] + 2 ATP = 2 adenosylcob(III)alamin + 2 triphosphate + oxidized [electron-transfer flavoprotein] + 3 H(+) [RHEA:28671]
Step 5 of 7: adenosylcobinamide-phosphate guanylyltransferase (EC 2.7.7.62); adenosylcobinamide kinase (EC 2.7.1.156). Genes: cobU (CUESP1_2257, M1ZGA5)
  adenosylcob(III)inamide phosphate + GTP + H(+) = adenosylcob(III)inamide-GDP + diphosphate [RHEA:22712]
  adenosylcob(III)inamide + GTP = adenosylcob(III)inamide phosphate + GDP + H(+) [RHEA:15765]
  adenosylcob(III)inamide + ATP = adenosylcob(III)inamide phosphate + ADP + H(+) [RHEA:15769]
Step 7 of 7: adenosylcobinamide-GDP ribazoletransferase (EC 2.7.8.26). Genes: cobS (CUESP1_2256, M1ZHK5)
  alpha-ribazole + adenosylcob(III)inamide-GDP = adenosylcob(III)alamin + GMP + H(+) [RHEA:16049]
  alpha-ribazole 5'-phosphate + adenosylcob(III)inamide-GDP = adenosylcob(III)alamin 5'-phosphate + GMP + H(+) [RHEA:23560]

Not placed at a step:
Other members. Genes: cobD (CUESP1_2236, M1YW57), cobQ (CUESP1_2237, M1Z9G3), cbiH (CUESP1_2227, M1ZA66), CUESP1_2231 (M1ZA67), CUESP1_2230 (M1ZAQ1), cbiM (CUESP1_2244, M1ZAR0), cbiF (CUESP1_2229, M1ZK35), cbiN (CUESP1_2243, M1ZK38), CUESP1_2226 (A0A1M4PQ20), cbiC (CUESP1_2233, A0A1M4PQ35)
